Bacterial secretion system - Butyrivibrio hungatei
KEGG pathway bhu03070
Organism: Butyrivibrio hungatei (Prokaryotes > Bacteria > Clostridia > Butyrivibrio)
Genes are placed on KEGG's reference pathway by orthology. The organism may not use every step.
Class: Environmental Information Processing > Membrane transport

[Genes]
bhn_I1808: preprotein translocase subunit SecD [K12257]
bhn_I0597: preprotein translocase subunit SecE [K03073]
bhn_I1502: preprotein translocase subunit SecG [K03075]
bhn_I2054: preprotein translocase subunit SecY [K03076]
bhn_I1467: preprotein translocase YajC subunit [K03210]
bhn_I2764: membrane protein insertase YidC [K03217]
bhn_I0576: preprotein translocase subunit SecA [K03070; EC 7.4.2.8]
bhn_I1251: signal recognition particle-docking protein FtsY [K03110]
bhn_I1257: signal recognition particle protein Ffh [K03106; EC 3.6.5.4]
